Organism: Capsicum annuum
Source: MapMan bin assignment (PLAZA 5.0)

Genes assigned to this bin (3):
- CAN.G654.4
- CAN.G337.49
- CAN.G128.98

MapMan bin: Vesicle trafficking > post-Golgi trafficking > target membrane fusion > membrane fusion complexes > Qc-type SNARE components > SYP5-group component
Identifier: 22.3.5.1.4.1
Parent bin: Vesicle trafficking > post-Golgi trafficking > target membrane fusion > membrane fusion complexes > Qc-type SNARE components
